# Biotin metabolism - Neomoorella humiferrea
KEGG pathway mhui00780
Organism: Neomoorella humiferrea (Prokaryotes > Bacteria > Clostridia > Neomoorella)
Projected from a reference pathway through KEGG orthologs, so not all of it need apply to this organism.
Only part of this genome's gene assignments is listed here.
Class: Metabolism > Metabolism of cofactors and vitamins

[Reactions]
Malonyl-[acp] methyl ester => 3-Ketoglutaryl-[acp] methyl ester. Malonyl-[acp] methyl ester + Malonyl-[acyl-carrier protein] <=> 3-Ketoglutaryl-[acp] methyl ester + CO2 + Acyl-carrier protein (R10115, EC 2.3.1.179). Catalysed by 3-oxoacyl-[acyl-carrier-protein] synthase II: fabF (MHLNE_09630).
3-Hydroxyglutaryl-[acp] methyl ester => Enoylglutaryl-[acp] methyl ester. 3-Hydroxyglutaryl-[acp] methyl ester <=> Enoylglutaryl-[acp] methyl ester + H2O (R10117, EC 4.2.1.59). Catalysed by 3-hydroxyacyl-[acyl-carrier-protein] dehydratase: fabZ (MHLNE_02170).
Glutaryl-[acp] methyl ester => 3-Ketopimeloyl-[acp] methyl ester. Glutaryl-[acp] methyl ester + Malonyl-[acyl-carrier protein] <=> 3-Ketopimeloyl-[acp] methyl ester + CO2 + Acyl-carrier protein (R10119, EC 2.3.1.179). Catalysed by 3-oxoacyl-[acyl-carrier-protein] synthase II: fabF.
3-Hydroxypimeloyl-[acp] methyl ester => Enoylpimeloyl-[acp] methyl ester. 3-Hydroxypimeloyl-[acp] methyl ester <=> Enoylpimeloyl-[acp] methyl ester + H2O (R10121, EC 4.2.1.59). Catalysed by 3-hydroxyacyl-[acyl-carrier-protein] dehydratase: fabZ.
Dethiobiotin => Biotin. Dethiobiotin + Sulfur donor + 2 S-Adenosyl-L-methionine + 2 e- + 2 H+ <=> Biotin + 2 L-Methionine + 2 5'-Deoxyadenosine (R01078, EC 2.8.1.6). Catalysed by biotin synthase: bioB_2 (MHLNE_10290), MHLNE_17540.
Biotin => Biotinyl-5'-AMP. ATP + Biotin <=> Diphosphate + Biotinyl-5'-AMP (R01074, EC 6.3.4.15). Catalysed by BirA family transcriptional regulator, biotin operon repressor / biotin---[acetyl-CoA-carboxylase] ligase: birA (MHLNE_01590).
Biotinyl-5'-AMP => Holo-[carboxylase]. Biotinyl-5'-AMP + Apo-[carboxylase] <=> AMP + Holo-[carboxylase] (R05145, EC 6.3.4.15). Catalysed by BirA family transcriptional regulator, biotin operon repressor / biotin---[acetyl-CoA-carboxylase] ligase: birA.
